# Riboflavin metabolism - Candidatus Azobacteroides pseudotrichonymphae
KEGG pathway aps00740
Organism: Candidatus Azobacteroides pseudotrichonymphae (Prokaryotes > Bacteria > Bacteroidota > Azobacteroides)
Derived from the reference map by orthology, which does not show that the pathway is active here.
Class: Metabolism > Metabolism of cofactors and vitamins

[Reactions]
* Riboflavin => FMN. ATP + Riboflavin <=> ADP + FMN (R00549, EC 2.7.1.26). Catalysed by riboflavin kinase / FMN adenylyltransferase: CFPG_025.
* FMN => FAD. ATP + FMN <=> Diphosphate + FAD (R00161, EC 2.7.7.2). Catalysed by riboflavin kinase / FMN adenylyltransferase: CFPG_025.
